Purine nucleoside salvage in Haloactinopolyspora alba

Class: Purine metabolism. Proteins placed by automatic annotation (unreviewed entries).

Member: purine-nucleoside phosphorylase (EC 2.4.2.1). Genes: CLV30_12274 (A0A2P8DK28)
  a purine D-ribonucleoside + phosphate = a purine nucleobase + alpha-D-ribose 1-phosphate [RHEA:19805]
Member: purine-nucleoside phosphorylase (EC 2.4.2.1). Genes: CLV30_108105 (A0A2P8E150)
  a purine 2'-deoxy-D-ribonucleoside + phosphate = a purine nucleobase + 2-deoxy-alpha-D-ribose 1-phosphate [RHEA:36431]
